1776385.3 (emmamglass/ProbioticsAndWomensHealth): Biotin metabolism
Organism: Clostridium massiliodielmoense
4 reactions and 4 genes.
The model file names no subsystems; reactions are grouped by the subsystem or pathway that their identifiers have in BiGG, VMH, KEGG or MetaCyc, so a group may be only a fragment of its pathway.
The model names genes by KEGG entries, such as cno:NT01CX_0898. These are probably homologs, not this organism's own genes.

reaction | equation | compartment | EC | gene rule | PMID
rxn00792_c: Biotin:CoA ligase (AMP-forming) | BIOT + ATP → Biotinyl-5-AMP + PPi | cytosol | 6.2.1.11, 6.3.4.10, 6.3.4.11 | cno:NT01CX_0898 or wci:WS105_0555 | -
rxn06864_c: Biotinyl-5'-AMP:apo-[carboxylase] ligase (AMP-forming) | Apo-[carboxylase] + Biotinyl-5-AMP ⇌ Holo-[carboxylase] + AMP + 2 H+ | cytosol | 6.3.4.10, 6.3.4.11, 6.3.4.15 | cno:NT01CX_0898 or wci:WS105_0555 | -
rxn27779_c: 7,8-diaminonanoate transaminase | 8-Amino-7-oxononanoate + S-Adenosyl-L-methionine ⇌ 7-8-Diaminononanoate + S-Adenosyl-4-methylthio-2-oxobutanoate | cytosol | 2.6.1.62 | cno:NT01CX_1469 | -
rxn27785_c: 7,8-Diaminononanoate:carbon-dioxide cyclo-ligase | ATP + CO2 + 7-8-Diaminononanoate → Dethiobiotin + ADP + Phosphate + 3 H+ | cytosol | 6.3.3.3 | cno:NT01CX_1468 | -